Organism: Rattus norvegicus (translated from human by orthology)
Evidence: text mining, prediction, high-throughput screens or automatic expansion of pathway diagrams; not curated as such by hand

Text-mined or predicted regulation:
- Cdk1 (Cyclin-dependent kinase 1) acts on [this gene product] [Sparser; PMID 10564823]
- E2f4 regulates transcription of [this gene product] [HTRIdb, PAZAR, DoRothEA confidence D; PMID 17531812]
- Hbp1 induces transcription of [this gene product] [ExTRI; PMID 25117713]
- Myc (Myc proto-oncogene protein) induces transcription of [this gene product] [ExTRI; PMID 25117713]
- Transcription factors without a cited paper, each regulates transcription of [this gene product]: A0A8I5ZMQ8, A6IHU9, Egr1, Esr1, Fos, Gata2, Gata3, Hnf4a, Mitf, Prdm14, Spi1, Tfap2c [PAZAR, DoRothEA confidence D]; A6K2T4 [ReMap, DoRothEA confidence D]; Ets1, Foxp1, Runx1 [ARACNe-GTEx, PAZAR, DoRothEA confidence D]; Foxa1 [ENCODE-proximal, PAZAR, DoRothEA confidence D]; Gtf2b, Taf1, Tbp [ENCODE-proximal]
- Phosphorylation at Ser159 by Cdk1 [Sparser; PMID 10564823]

Target: Btg1
Identifier: Q63073
Protein name: Protein BTG1